Organism: Mycobacterium sinensis. Proteins placed by automatic annotation (unreviewed entries).

Sub-pathway: pyridoxine 5'-phosphate from D-erythrose 4-phosphate
Step 3 of 5: phosphoserine transaminase (EC 2.6.1.52). Genes: serC (JDM601_0810, F5YSH4)
  O-phospho-L-serine + 2-oxoglutarate = 3-phosphooxypyruvate + L-glutamate [RHEA:14329]
  4-(phosphooxy)-L-threonine + 2-oxoglutarate = (R)-3-hydroxy-2-oxo-4-phosphooxybutanoate + L-glutamate [RHEA:16573]

Pathway: pyridoxine 5'-phosphate biosynthesis (cofactor biosynthesis) in Mycobacterium sinensis.
